EMBL GEMs Actinoplanes derwentensis DSM 43941: genome-scale metabolic model of Actinoplanes derwentensis DSM 43941
Built automatically with CarveMe from the RefSeq genome (Machado et al. 2018, PMID 30192979).

The model has 1874 reactions, 1311 metabolites and 1175 genes. Metabolites by compartment: cytosol 911, periplasm 200, extracellular space 200.
The model file names no subsystems; reactions are grouped by the subsystem or pathway that their identifiers have in BiGG, VMH, KEGG or MetaCyc, so a group may be only a fragment of its pathway.

Subsystems (reactions, genes):
- Exchange and demand reactions: 201, 0
- Transport, Inner Membrane: 132, 81
- Cofactor and Prosthetic Group Biosynthesis: 131, 146
- Nucleotide Salvage Pathway: 118, 93
- Cell Envelope Biosynthesis: 107, 61
- Alternate Carbon Metabolism: 106, 134
- Glycerophospholipid metabolism: 97, 24
- Transport: 91, 103
- Transport, Outer Membrane Porin: 82, 3
- Membrane Lipid Metabolism: 53, 36
- Arginine and proline metabolism: 40, 41
- Transport, extracellular: 33, 25
- Inorganic Ion Transport and Metabolism: 33, 26
- Murein Recycling: 27, 20
- Purine and Pyrimidine Biosynthesis: 24, 27
- Reactions with no subsystem: 23, 15
- Glycolysis / Gluconeogenesis: 21, 40
- Tyrosine, Tryptophan, and Phenylalanine Metabolism: 20, 27
- Valine, leucine, and isoleucine metabolism: 19, 16
- Methionine Metabolism: 19, 12
- Oxidative Phosphorylation: 18, 31
- Folate Metabolism: 17, 14
- Histidine metabolism: 16, 19
- Carbohydrates and related molecules: 15, 10
- Transport, Outer Membrane: 14, 3
- Threonine and Lysine Metabolism: 14, 25
- Pyruvate metabolism: 12, 14
- Cysteine Metabolism: 12, 20
- Membrane Metabolism: 12, 6
- Aromatic Compound degradation: 11, 7
- Vitamins and Cofactor Biosynthesis: 11, 9
- Fatty Acid Metabolism: 11, 7
- Pentose phosphate pathway: 11, 15
- Murein Biosynthesis: 11, 8
- Glycine and Serine Metabolism: 10, 16
- Aromatic Compounds Degradation, Toluene Pathway: 9, 4
- Aromatic Compounds Degradation, B Ketoadipate pathway: 9, 10
- Citric Acid Cycle: 9, 14
- Nitrogen metabolism: 9, 8
- Amino acids and related molecules: 9, 7
- Phosphate and sulfur: 8, 2
- Anaplerotic Reactions: 8, 11
- Redox Metabolism: 7, 8
- Tyrosine metabolism: 6, 7
- PHAs Metabolism: 6, 1
- Lipids: 6, 7
- Alanine and Aspartate Metabolism: 6, 11
- Lysine metabolism: 6, 8
- Fatty acid activation: 6, 7
- Xylan Metabolism: 6, 5
- Amino Acid Metabolism: 5, 8
- Sulfur metabolism: 5, 4
- Methylglyoxal Metabolism: 5, 11
- Valine, leucine and isoleucine degradation: 5, 2
- Central Metabolism: 5, 12
- Glucan Metabolism: 5, 4
- Nucleotides and nucleic acids: 4, 1
- TCA cycle: 4, 7
- Starch and sucrose metabolism: 4, 6
- 4 hydroxyphenylacetate catabolism: 4, 2
- Polyprenyl Metabolism: 4, 1
- Fructose and mannose metabolism: 4, 5
- Putative Transporters: 4, 0
- Galactose metabolism: 4, 3
- Glutamate metabolism: 4, 6
- Lipopolysaccharide Biosynthesis / Recycling: 4, 0
- Aromatic Acid Breakdown: 3, 3
- Fatty Acid Degradation: 3, 9
- Propanoate metabolism: 3, 9
- Lysine biosynthesis: 3, 2
- Glycerolipid metabolism: 3, 5
- Other Amino Acid Metabolism: 3, 7
- Glycine, serine and threonine metabolism: 3, 4
- Membrane bioenergetics: 3, 1
- Pyrimidine metabolism: 3, 3
- Glyoxylate and dicarboxylate metabolism: 3, 7
- Glycine, serine, alanine, and threonine metabolism: 3, 5
- Fatty acid synthesis: 3, 2
- Mannan Metabolism: 3, 1
- Nucleotide Metabolism: 2, 4
- Nucleotides: 2, 3
- Purine synthesis: 2, 1
- Butanoate metabolism: 2, 4
- Cellulose Metabolism: 2, 2
- cyanophycin metabolism: 2, 2
- Folate biosynthesis: 2, 1
- Riboflavin metabolism: 2, 6
- Energy Metabolism: 2, 1
- Glyoxylate Metabolism: 2, 1
- Glutathione metabolism: 2, 2
- Channel-type facilitator: 2, 6
- Laminarine Metabolism: 2, 3
- Sugar Metabolism: 2, 2
- NAD Metabolism: 2, 2
- Biomass and maintenance functions: 2, 3
- Gluconeogenesis: 2, 3
- Respiration: 2, 2
- Cofactor Metabolism: 2, 1
- Glycogen and sucrose metabolism: 2, 2
- Benzoate degradation: 1, 2
- Urea cycle and metabolism of amino groups: 1, 1
- Pentose and glucuronate interconversions: 1, 1
- Aminosugars metabolism: 1, 1
- Vitamins & Cofactor Biosynthesis: 1, 1
- Transport of unknown mechanism: 1, 0
- Thiamine metabolism: 1, 1
- Coenzymes and prosthetic groups: 1, 1
- IMP Biosynthesis: 1, 3
- Ubiquinone Biosynthesis: 1, 1
- Alternate Carbon and Nitrogen source, Amines and Polyamines Metabolism: 1, 2
- Methanogenesis: 1, 3
- UTP/CTP de novo Synthesis: 1, 1
- Methane metabolism: 1, 2
- Wood Ljungadhl Pathway: 1, 1
- Iron uptake and metabolism: 1, 0
- Photosynthesis: 1, 0
- Respiratory chain: 1, 2
- One carbon pool by folate: 1, 2
- Terpenoid backbone biosynthesis: 1, 1
- Fatty acid elongation: 1, 2
- Anaplerotic Pathway: 1, 0
- Inositol phosphate metabolism: 1, 2
- 1 2 Propanediol Catabolism: 1, 1
- Inositol Metabolism: 1, 2
- Nicotinate and nicotinamide metabolism: 1, 1
- Purine metabolism: 1, 1
- Other: 1, 0
- Photorespiration/Glyoxylate Degredation: 1, 1
- CoA Biosynthesis: 1, 1
- Vitamin B6 metabolism: 1, 1
- Pyridoxine Metabolism: 1, 1
- ATP-driven transport: 1, 3
- Raffinose Metabolism: 1, 1
- Alternate Carbon source: 1, 1
- Secondary transporters: 1, 0
- Oxidoreduction of electron transfer metabolites: 1, 1
- SUCC transport: 1, 1
- Lipopolysaccharide biosynthesis: 1, 1
- Cofactor and Prosthetic Group Metabolism: 1, 3
- Tryptophan metabolism: 1, 3
- Aminosugar metabolism: 1, 1
- Transport, ABC system: 1, 5

Biomass reaction Biomass reaction: 0.000215957 10-Formyltetrahydrofolate + 0.497466 L-Alanine + 0.000215957 S-Adenosyl-L-methionine + 0.286451 L-Arginine + 0.233442 L-Asparagine + 0.233442 L-Aspartate + 52.4155 ATP + 0.00504062 Calcium + 0.00504062 Chloride + 0.000557809 Coenzyme A + 9.68419e-05 Co2+ + 0.129292 CTP + 0.000686609 Cu2+ + 0.0886878 L-Cysteine + 0.0253397 DATP + 0.0261638 DCTP + 0.0261638 DGTP + 0.0253397 DTTP + 0.000215957 Flavin adenine dinucleotide oxidized + 0.00650293 Fe2+ + 0.00756142 Fe3+ + 0.254849 L-Glutamine + 0.254849 L-Glutamate + 0.59329 Glycine + 0.208303 GTP + 47.0666 H2O + 0.0917461 L-Histidine + 0.281354 L-Isoleucine + 0.189029 Potassium + 0.436303 L-Leucine + 0.332324 L-Lysine + 0.148832 L-Methionine + 0.00840103 Magnesium + 0.000215957 5,10-Methylenetetrahydrofolate + 0.000669178 Mn2+ + 9.68419e-05 Menaquinol 8 + 0.00177318 Nicotinamide adenine dinucleotide + 0.000432883 Nicotinamide adenine dinucleotide phosphate + 0.179414 L-Phenylalanine + 0.214074 L-Proline + 0.000215957 Pyridoxal 5'-phosphate + 0.000215957 Riboflavin + 0.208977 L-Serine + 0.004201 Sulfate + 0.000215957 5,6,7,8-Tetrahydrofolate + 0.000215957 Thiamine diphosphate + 0.245675 L-Threonine + 0.0550478 L-Tryptophan + 0.133541 L-Tyrosine + 0.0968419 Undecaprenyl-diphospho-N-acetylmuramoyl-(N-acetylglucosamine)-L-ala-D-glu-meso-2,6-diaminopimeloyl-D-ala-D-ala + 0.139553 UTP + 0.409798 L-Valine + 0.000330231 Zinc => 52.2462 ADP + 52.2462 H+ + 52.242 Phosphate + 0.749462 Diphosphate